Cacna1g
Organism: Rattus norvegicus (translated from human by orthology)
Identifier: O54898
Protein name: Voltage-dependent T-type calcium channel subunit alpha-1G

Regulation collected from pathway and interaction resources:
Phosphorylation at Ser2234 by Cdk5 [PhosphoSite]